Pathway: Biosynthesis of various plant secondary metabolites - Roseateles depolymerans
KEGG pathway rdp00999
Organism: Roseateles depolymerans (Prokaryotes > Bacteria > Betaproteobacteria > Roseateles)
Derived from the reference map by orthology, which does not show that the pathway is active here.
Class: Metabolism > Biosynthesis of other secondary metabolites

## Reactions
- L-Methionine => S-Adenosyl-L-methionine. Orthophosphate + Diphosphate + S-Adenosyl-L-methionine <=> ATP + L-Methionine + H2O (R00177, EC 2.5.1.6). Catalysed by S-adenosylmethionine synthetase: RD2015_666.
- cis-beta-D-Glucosyl-2-hydroxycinnamate => cis-2-Hydroxycinnamate. cis-beta-D-Glucosyl-2-hydroxycinnamate + H2O <=> cis-2-Hydroxycinnamate + D-Glucose (R04998, EC 3.2.1.21). Catalysed by beta-glucosidase: RD2015_2813, RD2015_4475.
- 3-Dehydroshikimate => 3,5-Dehydroshikimate. 3-Dehydroshikimate + NADP+ <=> 3,5-Dehydroshikimate + NADPH + H+ (R12885, EC 1.1.1.25). Catalysed by shikimate dehydrogenase: RD2015_4147.
